Organism: Williopsis jadinii. Proteins placed by automatic annotation (unreviewed entries).

Member: thymidylate synthase (EC 2.1.1.45). Genes: CYBJADRAFT_131254 (A0A1E4RWX6)
  dUMP + (6R)-5,10-methylene-5,6,7,8-tetrahydrofolate = 7,8-dihydrofolate + dTMP [RHEA:12104]

Pathway: dTTP biosynthesis (pyrimidine metabolism) in Williopsis jadinii.
